# Enzyme classification > EC_2 transferases > EC_2.1 transferase transferring one-carbon group

Organism: Calamus simplicifolius
Source: MapMan bin assignment (PLAZA 5.0)

Genes assigned to this bin (118):
CALSI_Maker00000090, CALSI_Maker00000147, CALSI_Maker00000313, CALSI_Maker00000333, CALSI_Maker00001092, CALSI_Maker00001535, CALSI_Maker00001540, CALSI_Maker00001546, CALSI_Maker00002164, CALSI_Maker00003305, CALSI_Maker00003306, CALSI_Maker00003382, CALSI_Maker00003383, CALSI_Maker00003637, CALSI_Maker00005894, CALSI_Maker00006022, CALSI_Maker00006704, CALSI_Maker00006989, CALSI_Maker00007496, CALSI_Maker00007987, CALSI_Maker00008625, CALSI_Maker00009007, CALSI_Maker00010017, CALSI_Maker00010018, CALSI_Maker00010019,
CALSI_Maker00010347, CALSI_Maker00010837, CALSI_Maker00011869, CALSI_Maker00011891, CALSI_Maker00011894, CALSI_Maker00011907, CALSI_Maker00011911, CALSI_Maker00012548, CALSI_Maker00013200, CALSI_Maker00014408, CALSI_Maker00015461, CALSI_Maker00016454, CALSI_Maker00019375, CALSI_Maker00020142, CALSI_Maker00020371, CALSI_Maker00021567, CALSI_Maker00021727, CALSI_Maker00022074, CALSI_Maker00023504, CALSI_Maker00023912, CALSI_Maker00023939, CALSI_Maker00024354, CALSI_Maker00024459, CALSI_Maker00024462, CALSI_Maker00024463,
CALSI_Maker00025017, CALSI_Maker00025070, CALSI_Maker00025071, CALSI_Maker00025663, CALSI_Maker00025745, CALSI_Maker00026303, CALSI_Maker00026313, CALSI_Maker00026329, CALSI_Maker00026332, CALSI_Maker00027952, CALSI_Maker00028039, CALSI_Maker00028090, CALSI_Maker00028354, CALSI_Maker00028593, CALSI_Maker00029098, CALSI_Maker00029191, CALSI_Maker00029278, CALSI_Maker00029286, CALSI_Maker00029412, CALSI_Maker00030216, CALSI_Maker00030220, CALSI_Maker00030430, CALSI_Maker00030657, CALSI_Maker00031964, CALSI_Maker00032207,
CALSI_Maker00033718, CALSI_Maker00035369, CALSI_Maker00035545, CALSI_Maker00035589, CALSI_Maker00035592, CALSI_Maker00037276, CALSI_Maker00037359, CALSI_Maker00037805, CALSI_Maker00038100, CALSI_Maker00038716, CALSI_Maker00038723, CALSI_Maker00038729, CALSI_Maker00039107, CALSI_Maker00039979, CALSI_Maker00041545, CALSI_Maker00041558, CALSI_Maker00041593, CALSI_Maker00042006, CALSI_Maker00043038, CALSI_Maker00043548, CALSI_Maker00044358, CALSI_Maker00044577, CALSI_Maker00044835, CALSI_Maker00045400, CALSI_Maker00046097,
CALSI_Maker00046322, CALSI_Maker00046676, CALSI_Maker00046683, CALSI_Maker00047362, CALSI_Maker00047681, CALSI_Maker00048296, CALSI_Maker00048298, CALSI_Maker00048474, CALSI_Maker00049028, CALSI_Maker00049031, CALSI_Maker00049032, CALSI_Maker00049038, CALSI_Maker00049656, CALSI_Maker00049815, CALSI_Maker00049823, CALSI_Maker00049991, CALSI_Maker00051054, CALSI_Maker00051068

Identifier: 50.2.1
Parent bin: Enzyme classification > EC_2 transferases
